Pantothenate/CoA biosynthesis in Chitiniphilus CD1

Genome GCF_025642115.1 (Betaproteobacteria); 6 of 13 orthologous groups present.

- PanB, Ketopantoate hydroxymethyltransferase (COG0413; EC 2.1.2.11): N8I74_RS19175 (WP_263124814.1, 263 aa)
  (6R)-5,10-methylene-5,6,7,8-tetrahydrofolate + 3-methyl-2-oxobutanoate + H2O = 2-dehydropantoate + (6S)-5,6,7,8-tetrahydrofolate
- PanD, Aspartate 1-decarboxylase (COG0853; EC 4.1.1.11): N8I74_RS17470 (WP_263124459.1, 126 aa)
  L-aspartate + H(+) = beta-alanine + CO2
- PanC, Pantothenate synthetase (pantoate--beta-alanine ligase, AMP-forming) (COG0414; EC 6.3.2.1): N8I74_RS19165 (WP_263124812.1, 279 aa)
  (R)-pantoate + beta-alanine + ATP = (R)-pantothenate + AMP + diphosphate + H(+)
- CoaBC, Phosphopantothenoylcysteine synthetase (COG0452; EC 4.1.1.36;EC 6.3.2.5): N8I74_RS11985 (WP_263123341.1, 401 aa)
  N-[(R)-4-phosphopantothenoyl]-L-cysteine + H(+) = (R)-4'-phosphopantetheine + CO2; (R)-4'-phosphopantothenate + L-cysteine + CTP = N-[(R)-4-phosphopantothenoyl]-L-cysteine + CMP + diphosphate + H(+)
- CoaD, Phosphopantetheine adenylyltransferase (COG0669; EC 2.7.7.3): N8I74_RS04455 (WP_263125730.1, 166 aa)
  (R)-4'-phosphopantetheine + ATP + H(+) = 3'-dephospho-CoA + diphosphate
- CoaE, Dephospho-CoA kinase (COG0237; EC 2.7.1.24): N8I74_RS06100 (WP_263125967.1, 203 aa)
  3'-dephospho-CoA + ATP = ADP + CoA + H(+)
Not found in this genome: PanE (COG1893), GadA (COG0076), aPPS (COG1701), CoaA (COG1072), PanK (COG5146), PoK (COG1829), CAB4 (COG1019)
